Organism: Vanilla planifolia
Source: MapMan bin assignment (PLAZA 5.0)

Auxiliary factor (1):
HPP92_007506

MCM8-9 auxiliary complex (1):
HPP92_019800

CDC45-recruitment factor (1):
HPP92_008341

Replicated checkpoint protein (1):
HPP92_002052

GINS fork maintenance complex (7):
HPP92_000355, HPP92_000422, HPP92_025406, HPP92_026067, HPP92_026068, HPP92_027375, HPP92_027744

MapMan bin: Cell cycle organisation > DNA replication > initiation
Identifier: 13.2.2
Parent bin: Cell cycle organisation > DNA replication
Child terms with annotated genes: Cell cycle organisation > DNA replication > initiation > auxiliary factor (CDC45) (1); Cell cycle organisation > DNA replication > initiation > MCM8-9 auxiliary complex (1); Cell cycle organisation > DNA replication > initiation > CDC45-recruitment factor (MCM10) (1); Cell cycle organisation > DNA replication > initiation > replicated DNA checkpoint protein (TopBP1) (1); Cell cycle organisation > DNA replication > initiation > GINS DNA replication fork maintenance complex (7)
